Organism: Laodelphax striatellus. Proteins placed by automatic annotation (unreviewed entries).

Member: diacylglycerol kinase (ATP) (EC 2.7.1.107); acylglycerol kinase (EC 2.7.1.94); ceramide kinase (EC 2.7.1.138). Genes: LSTR_LSTR008028 (A0A482WJS6)
  a 1,2-diacyl-sn-glycerol + ATP = a 1,2-diacyl-sn-glycero-3-phosphate + ADP + H(+) [RHEA:10272]
  1,2-di-(9Z-octadecenoyl)-sn-glycerol + ATP = 1,2-di-(9Z-octadecenoyl)-sn-glycero-3-phosphate + ADP + H(+) [RHEA:40327]
  a 2-acylglycerol + ATP = a 2-acyl-sn-glycerol 3-phosphate + ADP + H(+) [RHEA:39847]
  a monoacylglycerol + ATP = a monoacyl-sn-glycero-3-phosphate + ADP + H(+) [RHEA:19293]
  1-hexadecanoyl-sn-glycerol + ATP = 1-hexadecanoyl-sn-glycero-3-phosphate + ADP + H(+) [RHEA:43308]
  N-(hexanoyl)sphing-4-enine + ATP = N-hexanoylsphing-4-enine 1-phosphate + ADP + H(+) [RHEA:43312]
  2-(5Z,8Z,11Z,14Z-eicosatetraenoyl)-glycerol + ATP = 2-(5Z,8Z,11Z,14Z-eicosatetraenoyl)-sn-glycero-3-phosphate + ADP + H(+) [RHEA:43316]
  a 1-acyl-sn-glycerol + ATP = a 1-acyl-sn-glycero-3-phosphate + ADP + H(+) [RHEA:33747]
  1-(5Z,8Z,11Z,14Z-eicosatetraenoyl)-sn-glycerol + ATP = 1-(5Z,8Z,11Z,14Z-eicosatetraenoyl)-sn-glycero-3-phosphate + ADP + H(+) [RHEA:43328]
  an N-acylsphing-4-enine + ATP = an N-acylsphing-4-enine 1-phosphate + ADP + H(+) [RHEA:17929]
  1-(9Z-octadecenoyl)-sn-glycerol + ATP = 1-(9Z-octadecenoyl)-sn-glycero-3-phosphate + ADP + H(+) [RHEA:41079]
Member: diacylglycerol O-acyltransferase (EC 2.3.1.20); retinol O-fatty-acyltransferase (EC 2.3.1.76). Genes: LSTR_LSTR010017 (A0A482WQU0)
  an acyl-CoA + a 1,2-diacyl-sn-glycerol = a triacyl-sn-glycerol + CoA [RHEA:10868]
  2-(9Z-octadecenoyl)-glycerol + (9Z)-octadecenoyl-CoA = 1,2-di-(9Z-octadecenoyl)-sn-glycerol + CoA [RHEA:37911]
  1-(9Z-octadecenoyl)-glycerol + (9Z)-octadecenoyl-CoA = 1,2-di-(9Z-octadecenoyl)-glycerol + CoA [RHEA:37915]
  all-trans-retinol + hexadecanoyl-CoA = all-trans-retinyl hexadecanoate + CoA [RHEA:38175]
  1,2-di-(9Z-octadecenoyl)-sn-glycerol + hexadecanoyl-CoA = 1,2-di-(9Z)-octadecenoyl-3-hexadecanoyl-sn-glycerol + CoA [RHEA:38163]
  hexadecane-1,2-diol + 2 hexadecanoyl-CoA = 1,2-O,O-dihexadecanoyl-1,2-hexadecanediol + 2 CoA [RHEA:38211]
  hexadecan-1-ol + hexadecanoyl-CoA = hexadecyl hexadecanoate + CoA [RHEA:38167]
  1,3-di-(9Z-octadecenoyl)-glycerol + (9Z)-octadecenoyl-CoA = 1,2,3-tri-(9Z-octadecenoyl)-glycerol + CoA [RHEA:38435]
  1-O-(9Z-octadecyl)-3-(9Z-octadecenoyl)-glycerol + (9Z)-octadecenoyl-CoA = 1-O-(9Z-octadecenyl)-2,3-di-(9Z-octadecenoyl)glycerol + CoA [RHEA:55344]
  1,2-di-(9Z-octadecenoyl)-glycerol + (9Z)-octadecenoate + H(+) = 1,2,3-tri-(9Z-octadecenoyl)-glycerol + H2O [RHEA:38379]
  1,2-di-(9Z-octadecenoyl)-sn-glycerol + (9Z)-octadecenoyl-CoA = 1,2,3-tri-(9Z-octadecenoyl)-glycerol + CoA [RHEA:38219]
  hexadecane-1,2-diol + hexadecanoyl-CoA = 2-hydroxyhexadecyl hexadecanoate + CoA [RHEA:38171]
  2,3-di-(9Z)-octadecenoyl-sn-glycerol + (9Z)-octadecenoyl-CoA = 1,2,3-tri-(9Z-octadecenoyl)-glycerol + CoA [RHEA:38439]
  2-(9Z-octadecenoyl)-glycerol + hexadecanoyl-CoA = 1-hexadecanoyl-2-(9Z-octadecenoyl)-sn-glycerol + CoA [RHEA:38071]
  1-octadecanoyl-2-(5Z,8Z,11Z,14Z-eicosatetraenoyl)-sn-glycerol + (9Z)-octadecenoyl-CoA = 1-octadecanoyl-2-(5Z,8Z,11Z,14Z)-eicosatetraenoyl-3-(9Z)-octadecenoyl-sn-glycerol + CoA [RHEA:38307]
  all-trans-retinol + an acyl-CoA = an all-trans-retinyl ester + CoA [RHEA:11488]
  13-cis-retinol + hexadecanoyl-CoA = 13-cis-retinyl hexadecanoate + CoA [RHEA:55296]
  1-O-(9Z-octadecenyl)-glycerol + (9Z)-octadecenoyl-CoA = 1-O-(9Z-octadecyl)-3-(9Z-octadecenoyl)-glycerol + CoA [RHEA:55340]

Pathway: glycerolipid metabolism (lipid metabolism) in Laodelphax striatellus.
